FMN biosynthesis in Acanthisitta chloris

Class: Cofactor biosynthesis. Proteins placed by automatic annotation (unreviewed entries).

Sub-pathway: FMN from riboflavin (ATP route)
Step 1 of 1: riboflavin kinase (EC 2.7.1.26). Genes: N310_03525 (A0A091MF87)
  riboflavin + ATP = FMN + ADP + H(+) [RHEA:14357]
